UDP-N-acetyl-alpha-D-glucosamine biosynthesis in Staphylococcus pragensis

Class: Nucleotide-sugar biosynthesis. Proteins placed by automatic annotation (unreviewed entries).

Sub-pathway: UDP-N-acetyl-alpha-D-glucosamine from N-acetyl-alpha-D-glucosamine 1-phosphate
Step 1 of 1: UDP-N-acetylglucosamine diphosphorylase (EC 2.7.7.23); glucosamine-1-phosphate N-acetyltransferase (EC 2.3.1.157). Genes: glmU (E2558_11535, A0A4Z1BD05)
  N-acetyl-alpha-D-glucosamine 1-phosphate + UTP + H(+) = UDP-N-acetyl-alpha-D-glucosamine + diphosphate [RHEA:13509]
  alpha-D-glucosamine 1-phosphate + acetyl-CoA = N-acetyl-alpha-D-glucosamine 1-phosphate + CoA + H(+) [RHEA:13725]
